Phenylalanine metabolism - Porcisia hertigi
KEGG pathway phet00360
Organism: Porcisia hertigi (Eukaryotes > Protists > Euglenozoa > Kinetoplasts)
The steps and any description are KEGG's general ones. This genome's genes are matched to them by orthology.
Class: Metabolism > Amino acid metabolism

[Reactions]
  Phenylpyruvate <=> L-Phenylalanine. L-Phenylalanine + 2-Oxoglutarate <=> Phenylpyruvate + L-Glutamate (R00694, EC 2.6.1.1, 2.6.1.5). Catalysed by tyrosine aminotransferase: JKF63_00230 (94286359), JKF63_00232 (94286361), JKF63_00233 (94286362); aspartate aminotransferase, cytoplasmic: JKF63_01076 (94287202), JKF63_01077 (94287203), JKF63_01078 (94287204); aspartate aminotransferase, mitochondrial: JKF63_01557 (94287680).
  L-Phenylalanine => Phenethylamine. L-Phenylalanine <=> Phenethylamine + CO2 (R00699, EC 4.1.1.28). Catalysed by aromatic-L-amino-acid/L-tryptophan decarboxylase: JKF63_03032 (94289131), JKF63_03037 (94289136).
  L-Phenylalanine => L-Tyrosine. Tetrahydrobiopterin + L-Phenylalanine + Oxygen <=> Dihydrobiopterin + L-Tyrosine + H2O (R01795, EC 1.14.16.1). Catalysed by phenylalanine-4-hydroxylase: JKF63_03546 (94289625).
